Pathway: Fatty acid biosynthesis - Chitinophaga oryzae
KEGG pathway coy00061
Organism: Chitinophaga oryzae (Prokaryotes > Bacteria > Bacteroidota > Chitinophaga)
The steps and any description are KEGG's general ones. This genome's genes are matched to them by orthology.
Class: Metabolism > Lipid metabolism

Fatty acid biosynthesis, elongation (module M00083, complete in this genome)
1) Acetyl-[acyl-carrier protein] + Malonyl-[acyl-carrier protein] => Acetoacetyl-[acp]. Acetyl-[acyl-carrier protein] + Malonyl-[acyl-carrier protein] <=> Acetoacetyl-[acp] + CO2 + Acyl-carrier protein (R04355, EC 2.3.1.179, 2.3.1.41). Catalysed by 3-oxoacyl-[acyl-carrier-protein] synthase I: HF329_17995, HF329_19570, HF329_19595, HF329_19625, HF329_30505; 3-oxoacyl-[acyl-carrier-protein] synthase II: fabF (HF329_00460), fabF (HF329_27465), fabF (HF329_28375).
2) Acetoacetyl-[acp] <=> (3R)-3-Hydroxybutanoyl-[acyl-carrier protein]. (3R)-3-Hydroxybutanoyl-[acyl-carrier protein] + NADP+ <=> Acetoacetyl-[acp] + NADPH + H+ (R04533, EC 1.1.1.100). Catalysed by 3-oxoacyl-[acyl-carrier protein] reductase: HF329_01880, HF329_15475, HF329_16545, fabG (HF329_19630), HF329_21790, fabG (HF329_24690).
3) (3R)-3-Hydroxybutanoyl-[acyl-carrier protein] <=> But-2-enoyl-[acyl-carrier protein]. (3R)-3-Hydroxybutanoyl-[acyl-carrier protein] <=> But-2-enoyl-[acyl-carrier protein] + H2O (R04428, EC 4.2.1.59). Catalysed by 3-hydroxyacyl-[acyl-carrier-protein] dehydratase: HF329_18000, HF329_19545; UDP-3-O-[3-hydroxymyristoyl] N-acetylglucosamine deacetylase / 3-hydroxyacyl-[acyl-carrier-protein] dehydratase: HF329_22585.
4) But-2-enoyl-[acyl-carrier protein] <=> Butyryl-[acp]. Butyryl-[acp] + NAD+ <=> But-2-enoyl-[acyl-carrier protein] + NADH + H+ (R04429, EC 1.3.1.9). Catalysed by enoyl-[acyl-carrier protein] reductase I: HF329_30380; enoyl-[acyl-carrier protein] reductase II: HF329_28515. Alternatively: Butyryl-[acp] + NADP+ <=> But-2-enoyl-[acyl-carrier protein] + NADPH + H+ (R04430, EC 1.3.1.10). Catalysed by enoyl-[acyl-carrier protein] reductase I: HF329_30380.
5) Butyryl-[acp] + Malonyl-[acyl-carrier protein] => 3-Oxohexanoyl-[acp]. Butyryl-[acp] + Malonyl-[acyl-carrier protein] <=> 3-Oxohexanoyl-[acp] + CO2 + Acyl-carrier protein (R04952, EC 2.3.1.179, 2.3.1.41). Catalysed by 3-oxoacyl-[acyl-carrier-protein] synthase I: HF329_17995, HF329_19570, HF329_19595, HF329_19625, HF329_30505; 3-oxoacyl-[acyl-carrier-protein] synthase II: fabF.
6) 3-Oxohexanoyl-[acp] <=> (3R)-3-Hydroxyhexanoyl-[acyl-carrier protein]. (3R)-3-Hydroxyhexanoyl-[acyl-carrier protein] + NADP+ <=> 3-Oxohexanoyl-[acp] + NADPH + H+ (R04953, EC 1.1.1.100). Catalysed by 3-oxoacyl-[acyl-carrier protein] reductase: HF329_01880, HF329_15475, HF329_16545, fabG, HF329_21790.
7) (3R)-3-Hydroxyhexanoyl-[acyl-carrier protein] <=> trans-Hex-2-enoyl-[acp]. (3R)-3-Hydroxyhexanoyl-[acyl-carrier protein] <=> trans-Hex-2-enoyl-[acp] + H2O (R04954, EC 4.2.1.59). Catalysed by 3-hydroxyacyl-[acyl-carrier-protein] dehydratase: HF329_18000, HF329_19545; UDP-3-O-[3-hydroxymyristoyl] N-acetylglucosamine deacetylase / 3-hydroxyacyl-[acyl-carrier-protein] dehydratase: HF329_22585.
8) trans-Hex-2-enoyl-[acp] <=> Hexanoyl-[acp]. Hexanoyl-[acp] + NAD+ <=> trans-Hex-2-enoyl-[acp] + NADH + H+ (R04955, EC 1.3.1.9). Catalysed by enoyl-[acyl-carrier protein] reductase I: HF329_30380; enoyl-[acyl-carrier protein] reductase II: HF329_28515. Alternatively: Hexanoyl-[acp] + NADP+ <=> trans-Hex-2-enoyl-[acp] + NADPH + H+ (R04956, EC 1.3.1.10). Catalysed by enoyl-[acyl-carrier protein] reductase I: HF329_30380.
9) Hexanoyl-[acp] + Malonyl-[acyl-carrier protein] => 3-Oxooctanoyl-[acp]. Hexanoyl-[acp] + Malonyl-[acyl-carrier protein] <=> 3-Oxooctanoyl-[acp] + CO2 + Acyl-carrier protein (R04957, EC 2.3.1.179, 2.3.1.41). Catalysed by 3-oxoacyl-[acyl-carrier-protein] synthase I: HF329_17995, HF329_19570, HF329_19595, HF329_19625, HF329_30505; 3-oxoacyl-[acyl-carrier-protein] synthase II: fabF.
10) 3-Oxooctanoyl-[acp] <=> (3R)-3-Hydroxyoctanoyl-[acyl-carrier protein]. (3R)-3-Hydroxyoctanoyl-[acyl-carrier protein] + NADP+ <=> 3-Oxooctanoyl-[acp] + NADPH + H+ (R04536, EC 1.1.1.100). Catalysed by 3-oxoacyl-[acyl-carrier protein] reductase: HF329_01880, HF329_15475, HF329_16545, fabG, HF329_21790.
11) (3R)-3-Hydroxyoctanoyl-[acyl-carrier protein] <=> trans-Oct-2-enoyl-[acp]. (3R)-3-Hydroxyoctanoyl-[acyl-carrier protein] <=> trans-Oct-2-enoyl-[acp] + H2O (R04537, EC 4.2.1.59). Catalysed by 3-hydroxyacyl-[acyl-carrier-protein] dehydratase: HF329_18000, HF329_19545; UDP-3-O-[3-hydroxymyristoyl] N-acetylglucosamine deacetylase / 3-hydroxyacyl-[acyl-carrier-protein] dehydratase: HF329_22585.
12) trans-Oct-2-enoyl-[acp] <=> Octanoyl-[acp]. Octanoyl-[acp] + NAD+ <=> trans-Oct-2-enoyl-[acp] + NADH + H+ (R04958, EC 1.3.1.9). Catalysed by enoyl-[acyl-carrier protein] reductase I: HF329_30380; enoyl-[acyl-carrier protein] reductase II: HF329_28515. Alternatively: Octanoyl-[acp] + NADP+ <=> trans-Oct-2-enoyl-[acp] + NADPH + H+ (R04959, EC 1.3.1.10). Catalysed by enoyl-[acyl-carrier protein] reductase I: HF329_30380.
13) Octanoyl-[acp] + Malonyl-[acyl-carrier protein] => 3-Oxodecanoyl-[acp]. Octanoyl-[acp] + Malonyl-[acyl-carrier protein] <=> 3-Oxodecanoyl-[acp] + CO2 + Acyl-carrier protein (R04960, EC 2.3.1.179, 2.3.1.41). Catalysed by 3-oxoacyl-[acyl-carrier-protein] synthase I: HF329_17995, HF329_19570, HF329_19595, HF329_19625, HF329_30505; 3-oxoacyl-[acyl-carrier-protein] synthase II: fabF.
14) 3-Oxodecanoyl-[acp] <=> (3R)-3-Hydroxydecanoyl-[acyl-carrier protein]. (3R)-3-Hydroxydecanoyl-[acyl-carrier protein] + NADP+ <=> 3-Oxodecanoyl-[acp] + NADPH (R04534, EC 1.1.1.100). Catalysed by 3-oxoacyl-[acyl-carrier protein] reductase: HF329_01880, HF329_15475, HF329_16545, fabG, HF329_21790.
15) (3R)-3-Hydroxydecanoyl-[acyl-carrier protein] <=> trans-Dec-2-enoyl-[acp]. (3R)-3-Hydroxydecanoyl-[acyl-carrier protein] <=> trans-Dec-2-enoyl-[acp] + H2O (R04535, EC 4.2.1.59). Catalysed by 3-hydroxyacyl-[acyl-carrier-protein] dehydratase: HF329_18000, HF329_19545; UDP-3-O-[3-hydroxymyristoyl] N-acetylglucosamine deacetylase / 3-hydroxyacyl-[acyl-carrier-protein] dehydratase: HF329_22585.
16) trans-Dec-2-enoyl-[acp] <=> Decanoyl-[acp]. Decanoyl-[acp] + NAD+ <=> trans-Dec-2-enoyl-[acp] + NADH + H+ (R04961, EC 1.3.1.9). Catalysed by enoyl-[acyl-carrier protein] reductase I: HF329_30380; enoyl-[acyl-carrier protein] reductase II: HF329_28515. Alternatively: Decanoyl-[acp] + NADP+ <=> trans-Dec-2-enoyl-[acp] + NADPH + H+ (R04962, EC 1.3.1.10). Catalysed by enoyl-[acyl-carrier protein] reductase I: HF329_30380.
17) Decanoyl-[acp] + Malonyl-[acyl-carrier protein] => 3-Oxododecanoyl-[acp]. Decanoyl-[acp] + Malonyl-[acyl-carrier protein] <=> 3-Oxododecanoyl-[acp] + CO2 + Acyl-carrier protein (R04963, EC 2.3.1.179, 2.3.1.41). Catalysed by 3-oxoacyl-[acyl-carrier-protein] synthase I: HF329_17995, HF329_19570, HF329_19595, HF329_19625, HF329_30505; 3-oxoacyl-[acyl-carrier-protein] synthase II: fabF.
18) 3-Oxododecanoyl-[acp] <=> (3R)-3-Hydroxydodecanoyl-[acyl-carrier protein]. (3R)-3-Hydroxydodecanoyl-[acyl-carrier protein] + NADP+ <=> 3-Oxododecanoyl-[acp] + NADPH + H+ (R04964, EC 1.1.1.100). Catalysed by 3-oxoacyl-[acyl-carrier protein] reductase: HF329_01880, HF329_15475, HF329_16545, fabG, HF329_21790.
19) (3R)-3-Hydroxydodecanoyl-[acyl-carrier protein] <=> trans-Dodec-2-enoyl-[acp]. (3R)-3-Hydroxydodecanoyl-[acyl-carrier protein] <=> trans-Dodec-2-enoyl-[acp] + H2O (R04965, EC 4.2.1.59). Catalysed by 3-hydroxyacyl-[acyl-carrier-protein] dehydratase: HF329_18000, HF329_19545; UDP-3-O-[3-hydroxymyristoyl] N-acetylglucosamine deacetylase / 3-hydroxyacyl-[acyl-carrier-protein] dehydratase: HF329_22585.
20) trans-Dodec-2-enoyl-[acp] <=> Dodecanoyl-[acyl-carrier protein]. Dodecanoyl-[acyl-carrier protein] + NAD+ <=> trans-Dodec-2-enoyl-[acp] + NADH + H+ (R04724, EC 1.3.1.9). Catalysed by enoyl-[acyl-carrier protein] reductase I: HF329_30380; enoyl-[acyl-carrier protein] reductase II: HF329_28515. Alternatively: Dodecanoyl-[acyl-carrier protein] + NADP+ <=> trans-Dodec-2-enoyl-[acp] + NADPH + H+ (R04725, EC 1.3.1.10). Catalysed by enoyl-[acyl-carrier protein] reductase I: HF329_30380.
21) Dodecanoyl-[acyl-carrier protein] + Malonyl-[acyl-carrier protein] => 3-Oxotetradecanoyl-[acp]. Dodecanoyl-[acyl-carrier protein] + Malonyl-[acyl-carrier protein] <=> 3-Oxotetradecanoyl-[acp] + CO2 + Acyl-carrier protein (R04726, EC 2.3.1.179, 2.3.1.41). Catalysed by 3-oxoacyl-[acyl-carrier-protein] synthase I: HF329_17995, HF329_19570, HF329_19595, HF329_19625, HF329_30505; 3-oxoacyl-[acyl-carrier-protein] synthase II: fabF.
22) 3-Oxotetradecanoyl-[acp] <=> (3R)-3-Hydroxytetradecanoyl-[acyl-carrier protein]. (3R)-3-Hydroxytetradecanoyl-[acyl-carrier protein] + NADP+ <=> 3-Oxotetradecanoyl-[acp] + NADPH + H+ (R04566, EC 1.1.1.100). Catalysed by 3-oxoacyl-[acyl-carrier protein] reductase: HF329_01880, HF329_15475, HF329_16545, fabG, HF329_21790.
23) (3R)-3-Hydroxytetradecanoyl-[acyl-carrier protein] <=> trans-Tetradec-2-enoyl-[acp]. (3R)-3-Hydroxytetradecanoyl-[acyl-carrier protein] <=> trans-Tetradec-2-enoyl-[acp] + H2O (R04568, EC 4.2.1.59). Catalysed by 3-hydroxyacyl-[acyl-carrier-protein] dehydratase: HF329_18000, HF329_19545; UDP-3-O-[3-hydroxymyristoyl] N-acetylglucosamine deacetylase / 3-hydroxyacyl-[acyl-carrier-protein] dehydratase: HF329_22585.
24) trans-Tetradec-2-enoyl-[acp] <=> Tetradecanoyl-[acp]. Tetradecanoyl-[acp] + NAD+ <=> trans-Tetradec-2-enoyl-[acp] + NADH + H+ (R04966, EC 1.3.1.9). Catalysed by enoyl-[acyl-carrier protein] reductase I: HF329_30380; enoyl-[acyl-carrier protein] reductase II: HF329_28515. Alternatively: Tetradecanoyl-[acp] + NADP+ <=> trans-Tetradec-2-enoyl-[acp] + NADPH + H+ (R04967, EC 1.3.1.10). Catalysed by enoyl-[acyl-carrier protein] reductase I: HF329_30380.
25) Tetradecanoyl-[acp] + Malonyl-[acyl-carrier protein] => 3-Oxohexadecanoyl-[acp]. Tetradecanoyl-[acp] + Malonyl-[acyl-carrier protein] <=> 3-Oxohexadecanoyl-[acp] + CO2 + Acyl-carrier protein (R04968, EC 2.3.1.179, 2.3.1.41). Catalysed by 3-oxoacyl-[acyl-carrier-protein] synthase I: HF329_17995, HF329_19570, HF329_19595, HF329_19625, HF329_30505; 3-oxoacyl-[acyl-carrier-protein] synthase II: fabF.
26) 3-Oxohexadecanoyl-[acp] <=> (3R)-3-Hydroxypalmitoyl-[acyl-carrier protein]. (3R)-3-Hydroxypalmitoyl-[acyl-carrier protein] + NADP+ <=> 3-Oxohexadecanoyl-[acp] + NADPH + H+ (R04543, EC 1.1.1.100). Catalysed by 3-oxoacyl-[acyl-carrier protein] reductase: HF329_01880, HF329_15475, HF329_16545, fabG, HF329_21790.
27) (3R)-3-Hydroxypalmitoyl-[acyl-carrier protein] <=> trans-Hexadec-2-enoyl-[acp]. (3R)-3-Hydroxypalmitoyl-[acyl-carrier protein] <=> trans-Hexadec-2-enoyl-[acp] + H2O (R04544, EC 4.2.1.59). Catalysed by 3-hydroxyacyl-[acyl-carrier-protein] dehydratase: HF329_18000, HF329_19545; UDP-3-O-[3-hydroxymyristoyl] N-acetylglucosamine deacetylase / 3-hydroxyacyl-[acyl-carrier-protein] dehydratase: HF329_22585.
28) trans-Hexadec-2-enoyl-[acp] <=> Hexadecanoyl-[acp]. Hexadecanoyl-[acp] + NAD+ <=> trans-Hexadec-2-enoyl-[acp] + NADH + H+ (R04969, EC 1.3.1.9). Catalysed by enoyl-[acyl-carrier protein] reductase I: HF329_30380; enoyl-[acyl-carrier protein] reductase II: HF329_28515. Alternatively: Hexadecanoyl-[acp] + NADP+ <=> trans-Hexadec-2-enoyl-[acp] + NADPH + H+ (R04970, EC 1.3.1.10). Catalysed by enoyl-[acyl-carrier protein] reductase I: HF329_30380.

Fatty acid biosynthesis, initiation (module M00082, complete in this genome)
1) Acetyl-CoA <=> Malonyl-CoA. ATP + Acetyl-CoA + HCO3- <=> ADP + Orthophosphate + Malonyl-CoA (R00742, EC 6.4.1.2). Catalysed by acetyl-CoA carboxylase, biotin carboxylase subunit: accC (HF329_20655), accC (HF329_21520); acetyl-CoA carboxylase carboxyl transferase subunit alpha: HF329_13455, HF329_31205; acetyl-CoA carboxylase carboxyl transferase subunit beta: HF329_06730; acetyl-CoA carboxylase biotin carboxyl carrier protein: accB (HF329_20660).
2) Malonyl-CoA => Malonyl-[acyl-carrier protein]. Malonyl-CoA + Acyl-carrier protein <=> CoA + Malonyl-[acyl-carrier protein] (R01626, EC 2.3.1.39). Catalysed by [acyl-carrier-protein] S-malonyltransferase: fabD (HF329_30020).
3) From the substrate of step 1: Acetyl-CoA => Acetyl-[acyl-carrier protein]. Reaction R01624. No gene is listed for this step.
4) Acetyl-[acyl-carrier protein] + Malonyl-[acyl-carrier protein] => Acetoacetyl-[acp]. Reaction R04355 (HF329_17995, HF329_19570, HF329_19595, HF329_19625, HF329_30505, fabF), as in step 1 of module M00083.
  Alternative to steps 3-4: Acetyl-CoA + Malonyl-[acyl-carrier protein] => Acetoacetyl-[acp]. Acetyl-CoA + Malonyl-[acyl-carrier protein] <=> Acetoacetyl-[acp] + CoA + CO2 (R10707, EC 2.3.1.180). Catalysed by 3-oxoacyl-[acyl-carrier-protein] synthase III: HF329_05890, HF329_11950, HF329_18100, HF329_30060, HF329_30475.

Further reactions
  Hexadecanoic acid => Palmitoyl-CoA. ATP + Hexadecanoic acid + CoA <=> AMP + Palmitoyl-CoA + Diphosphate (R01280, EC 6.2.1.3). Catalysed by long-chain-fatty-acid---CoA ligase: HF329_10875, HF329_23200.
  Acyl-[acyl-carrier protein] + Malonyl-[acyl-carrier protein] => 3-Oxoacyl-[acyl-carrier protein]. Acyl-[acyl-carrier protein] + Malonyl-[acyl-carrier protein] <=> 3-Oxoacyl-[acyl-carrier protein] + CO2 + Acyl-carrier protein (R02768, EC 2.3.1.179, 2.3.1.41). Catalysed by 3-oxoacyl-[acyl-carrier-protein] synthase I: HF329_17995, HF329_19570, HF329_19595, HF329_19625, HF329_30505; 3-oxoacyl-[acyl-carrier-protein] synthase II: fabF.
  3-Oxoacyl-[acyl-carrier protein] <=> (3R)-3-Hydroxyacyl-[acyl-carrier protein]. (3R)-3-Hydroxyacyl-[acyl-carrier protein] + NADP+ <=> 3-Oxoacyl-[acyl-carrier protein] + NADPH + H+ (R02767, EC 1.1.1.100). Catalysed by 3-oxoacyl-[acyl-carrier protein] reductase: HF329_01880, HF329_15475, HF329_16545, fabG, HF329_21790.
  (3R)-3-Hydroxyacyl-[acyl-carrier protein] <=> trans-2,3-Dehydroacyl-[acyl-carrier protein]. (3R)-3-Hydroxyacyl-[acyl-carrier protein] <=> trans-2,3-Dehydroacyl-[acyl-carrier protein] + H2O (R10208, EC 4.2.1.59). Catalysed by 3-hydroxyacyl-[acyl-carrier-protein] dehydratase: HF329_18000, HF329_19545; UDP-3-O-[3-hydroxymyristoyl] N-acetylglucosamine deacetylase / 3-hydroxyacyl-[acyl-carrier-protein] dehydratase: HF329_22585.
  trans-2,3-Dehydroacyl-[acyl-carrier protein] <=> Acyl-[acyl-carrier protein]. Acyl-[acyl-carrier protein] + NAD+ <=> trans-2,3-Dehydroacyl-[acyl-carrier protein] + NADH + H+ (R01403, EC 1.3.1.9). Catalysed by enoyl-[acyl-carrier protein] reductase I: HF329_30380; enoyl-[acyl-carrier protein] reductase II: HF329_28515.
  trans-2,3-Dehydroacyl-[acyl-carrier protein] <=> Acyl-[acyl-carrier protein]. Acyl-[acyl-carrier protein] + NADP+ <=> trans-2,3-Dehydroacyl-[acyl-carrier protein] + NADPH + H+ (R01404, EC 1.3.1.10). Catalysed by enoyl-[acyl-carrier protein] reductase I: HF329_30380.
  Hexadecanoyl-[acp] + Malonyl-[acyl-carrier protein] => 3-Oxostearoyl-[acp]. Hexadecanoyl-[acp] + Malonyl-[acyl-carrier protein] <=> 3-Oxostearoyl-[acp] + Acyl-carrier protein + CO2 (R07762, EC 2.3.1.179, 2.3.1.41). Catalysed by 3-oxoacyl-[acyl-carrier-protein] synthase I: HF329_17995, HF329_19570, HF329_19595, HF329_19625, HF329_30505; 3-oxoacyl-[acyl-carrier-protein] synthase II: fabF.
  3-Oxostearoyl-[acp] <=> (3R)-3-Hydroxyoctadecanoyl-[acyl-carrier protein]. 3-Oxostearoyl-[acp] + NADPH + H+ <=> (3R)-3-Hydroxyoctadecanoyl-[acyl-carrier protein] + NADP+ (R07763, EC 1.1.1.100). Catalysed by 3-oxoacyl-[acyl-carrier protein] reductase: HF329_01880, HF329_15475, HF329_16545, fabG, HF329_21790.
  (3R)-3-Hydroxyoctadecanoyl-[acyl-carrier protein] <=> (2E)-Octadecenoyl-[acp]. (3R)-3-Hydroxyoctadecanoyl-[acyl-carrier protein] <=> (2E)-Octadecenoyl-[acp] + H2O (R07764, EC 2.3.1.-, 4.2.1.-). Catalysed by 3-hydroxyacyl-[acyl-carrier-protein] dehydratase: HF329_18000, HF329_19545.
  (2E)-Octadecenoyl-[acp] <=> Octadecanoyl-[acyl-carrier protein]. (2E)-Octadecenoyl-[acp] + NADH + H+ <=> Octadecanoyl-[acyl-carrier protein] + NAD+ (R07765, EC 1.3.1.9). Catalysed by enoyl-[acyl-carrier protein] reductase I: HF329_30380; enoyl-[acyl-carrier protein] reductase II: HF329_28515.
  Long-chain fatty acid => Long-chain acyl-CoA. ATP + Long-chain fatty acid + CoA <=> AMP + Diphosphate + Long-chain acyl-CoA (R00390, EC 6.2.1.3). Catalysed by long-chain-fatty-acid---CoA ligase: HF329_10875, HF329_23200.

Other genes on the map
  HF329_03720: acyl carrier protein [K02078]
  HF329_17990: acyl carrier protein [K02078]
  HF329_19575: acyl carrier protein [K02078]
  HF329_19620: acyl carrier protein [K02078]
  HF329_27460: acyl carrier protein [K02078]
  HF329_30500: acyl carrier protein [K02078]

Modules complete in this genome
  beta-Oxidation, acyl-CoA synthesis (M00086)
  Fatty acid biosynthesis, initiation (M00082)
  Fatty acid biosynthesis, elongation (M00083)
